Methylglyoxal Metabolism in Methyloceanibacter stevinii R 67176
Subsystem of EMBL GEMs Methyloceanibacter stevinii R 67176, a genome-scale metabolic model of Methyloceanibacter stevinii R 67176. It holds 4 reactions and 3 genes.
The model file names no subsystems; reactions are grouped by the subsystem or pathway that their identifiers have in BiGG, VMH, KEGG or MetaCyc, so a group may be only a fragment of its pathway.

reaction | equation | compartment | EC | gene rule | PMID
MGSA: Methylglyoxal synthase | Dihydroxyacetone phosphate → Methylglyoxal + Phosphate | cytosol | 4.2.3.3 | WP_083241660.1 (can also be spontaneous) | -
LALDO3: L-Lactaldehyde:NADP+ 1-oxidoreductase | H+ + Methylglyoxal + NADPH → L-Lactaldehyde + NADP+ | cytosol | 1.2.1.49 | - | -
LGTHL: Lactoylglutathione lyase | Reduced glutathione + Methylglyoxal → (R)-S-Lactoylglutathione | cytosol | 4.4.1.5 | WP_069444681.1 | -
GLYOX: Hydroxyacylglutathione hydrolase | H2O + (R)-S-Lactoylglutathione → Reduced glutathione + H+ + D-Lactate | cytosol | 3.1.2.6 | WP_083241398.1 | -

Genes: WP_083241398.1, WP_069444681.1, WP_083241660.1